Adenosine receptor A2a (Adora2a, UniProt P30543)

Organism: Rattus norvegicus

Transport
Adenosine: Extracellular Space => Cytosol; transporter in Cell Membrane

Reactions it takes part in
Adenosine receptor A2a + Guanosine triphosphate => Adenosine receptor A2a + Guanosine diphosphate + Guanine nucleotide-binding protein gamma-beta + Guanine nucleotide-binding protein alpha; catalysed by Guanine nucleotide-binding protein alpha-beta-gamma

Function
Receptor for adenosine. The activity of this receptor is mediated by G proteins which activate adenylyl cyclase.